A KEGG organism pathway
Organism: Shewanella baltica OS195 (Prokaryotes > Bacteria > other Gammaproteobacteria > Shewanella)
The steps and any description are KEGG's general ones. This genome's genes are matched to them by orthology.

Reactions:
UDP-glucose <=> UDP-glucuronate. UDP-glucose + H2O + 2 NAD+ <=> UDP-glucuronate + 2 NADH + 2 H+ (R00286, EC 1.1.1.22). Catalysed by UDPglucose 6-dehydrogenase: Sbal195_0592, Sbal195_3019, Sbal195_4468.
D-Glucose 1-phosphate => UDP-glucose. UTP + D-Glucose 1-phosphate <=> Diphosphate + UDP-glucose (R00289, EC 2.7.7.9). Catalysed by UTP--glucose-1-phosphate uridylyltransferase: Sbal195_1514.
D-Ribulose 5-phosphate <=> D-Xylulose 5-phosphate (R01529, EC 5.1.3.1). Catalysed by ribulose-phosphate 3-epimerase: Sbal195_4195.

The pathway described above: Pentose and glucuronate interconversions - Shewanella baltica OS195
KEGG pathway sbn00040
Class: Metabolism > Carbohydrate metabolism
